One subsystem of AGORA2 Dorea longicatena ERR1022309, a genome-scale metabolic model of Dorea longicatena ERR1022309, version 2.01: 17 reactions and 15 genes.

- S-Adenosyl-L-homocysteine + H2O <=> Adenine + S-Ribosyl-L-homocysteine in the cytosol. S-adenosylhomocysteine nucleosidase reversible (EC 3.2.2.9), encoded by (ERR1022309.contigs.RAST.CDS.861 or ERR1022309.contigs.RAST.CDS.2011) and (ERR1022309.contigs.RAST.CDS.861 or ERR1022309.contigs.RAST.CDS.2011).
- S-Ribosyl-L-homocysteine => 4,5-dihydroxy-2,3-pentanedione + L-homocysteine in the cytosol. S-ribosylhomocysteine cleavage enzyme (EC 4.4.1.21), encoded by ERR1022309.contigs.RAST.CDS.1679.
- O-Acetyl-L-homoserine + Reduced thioredoxin + thiosulfate(2-) <=> Acetate + H+ + L-homocysteine + Sulfite + Oxidized thioredoxin in the cytosol. O-Acetyl-L-homoserine acetate-lyase (EC 2.5.1.49), encoded by ERR1022309.contigs.RAST.CDS.2282 or ERR1022309.contigs.RAST.CDS.1236.
- O-Acetyl-L-serine + Reduced thioredoxin + thiosulfate(2-) <=> Acetate + L-cysteine + H+ + Sulfite + Oxidized thioredoxin in the cytosol. cysteine synthase (Thiosulfate) (EC 2.5.1.47), encoded by ERR1022309.contigs.RAST.CDS.2283.
- L-cysteine + H2O => Hydrogen sulfide + Ammonium + Pyruvate in the cytosol. Cysteine Desulfhydrase (EC 4.4.1.1), encoded by ERR1022309.contigs.RAST.CDS.2278.
- O-Acetyl-L-homoserine + Hydrogen sulfide => Acetate + H+ + L-homocysteine in the cytosol. O-acetylhomoserine (thiol)-lyase (EC 2.5.1.49), encoded by ERR1022309.contigs.RAST.CDS.1236 or ERR1022309.contigs.RAST.CDS.2282.
- 5-Methyltetrahydrofolate + L-homocysteine <=> H+ + L-methionine + 5,6,7,8-Tetrahydrofolate in the cytosol. 5-MethyltetrahydrofolateL-homocysteine S-methyltransferase (EC 2.1.1.13), encoded by ERR1022309.contigs.RAST.CDS.2817 or ERR1022309.contigs.RAST.CDS.2818.
- ATP + H2O + L-methionine => S-Adenosyl-L-methionine + phosphate + Diphosphate in the cytosol. Methionine Adenosyltransferase (EC 2.5.1.6), encoded by ERR1022309.contigs.RAST.CDS.2121.
- O-Acetyl-L-serine + Hydrogen sulfide => Acetate + L-cysteine + H+ in the cytosol. cysteine synthase (EC 2.5.1.47), encoded by ERR1022309.contigs.RAST.CDS.2283.
- O-Acetyl-L-homoserine + L-cysteine => Acetate + L-cystathionine + H+ in the cytosol. O-Acetyl-L-homoserine succinate-lyase (adding cysteine) (EC 2.5.1.48), encoded by ERR1022309.contigs.RAST.CDS.2279.
- L-cystathionine + H2O => L-homocysteine + Ammonium + Pyruvate in the cytosol. cystathionine b-lyase (EC 4.4.1.8), encoded by ERR1022309.contigs.RAST.CDS.2278.
- L-cysteine + O-Succinyl-L-homoserine <=> L-cystathionine + H+ + Succinate in the cytosol. O-succinylhomoserine lyase reversible (EC 4.2.99.9), encoded by ERR1022309.contigs.RAST.CDS.2279.
- H2O + O-Succinyl-L-homoserine <=> 2-Oxobutanoate + H+ + Ammonium + Succinate in the cytosol. O-succinylhomoserine lyase (elimination), reversible (EC 4.2.99.9), encoded by ERR1022309.contigs.RAST.CDS.2279.
- Hydrogen sulfide + O-Succinyl-L-homoserine => H+ + L-homocysteine + Succinate in the cytosol. O-succinylhomoserine lyase (H2S), irreversible (EC 4.2.99.9), encoded by ERR1022309.contigs.RAST.CDS.2282 or ERR1022309.contigs.RAST.CDS.1236.
- L-homoserine + Succinyl-CoA => CoA + O-Succinyl-L-homoserine in the cytosol. homoserine O-succinyltransferase (EC 2.3.1.46), encoded by ERR1022309.contigs.RAST.CDS.1691.
- Acetyl-CoA + L-serine => O-Acetyl-L-serine + CoA in the cytosol. Serine acetyltransferase (EC 2.3.1.30), encoded by ERR1022309.contigs.RAST.CDS.101.
- L-serine => Ammonium + Pyruvate in the cytosol. L-Serine Ammonia-Lyase Ec:4.3.1.17, encoded by ERR1022309.contigs.RAST.CDS.2401 and ERR1022309.contigs.RAST.CDS.2400.

Subsystem: Methionine and cysteine metabolism